ECM-receptor interaction - Ictalurus furcatus (blue catfish)
KEGG pathway ifu04512
Organism: Ictalurus furcatus (blue catfish) (Eukaryotes > Animals > Fishes > Siluriformes)
Derived from the reference map by orthology, which does not show that the pathway is active here.
Class: Environmental Information Processing > Signaling molecules and interaction

The extracellular matrix (ECM) consists of a complex mixture of structural and functional macromolecules and serves an important role in tissue and organ morphogenesis and in the maintenance of cell and tissue structure and function. Specific interactions between cells and the ECM are mediated by transmembrane molecules, mainly integrins and perhaps also proteoglycans, CD36, or other cell-surface-associated components. These interactions lead to a direct or indirect control of cellular activities such as adhesion, migration, differentiation, proliferation, and apoptosis. In addition, integrins function as mechanoreceptors and provide a force-transmitting physical link between the ECM and the cytoskeleton. Integrins are a family of glycosylated, heterodimeric transmembrane adhesion receptors that consist of noncovalently bound alpha- and beta-subunits.

Interactions and regulation (reference wiring, genes placed by orthology)
col1a2 group (col1a2, col1a1a, col1a1b, col2a1a, col4a2, col4a1, col4a5, col4a6, col4a3, col4a4, col6a3, col6a2, col6a1, col9a1a, col9a2, col9a3, 128624050 [COL4A], 128624051 [COL4A], 128605152 [COL6A], 128609337 [COL6A], 128613512 [COL6A], 128613528 [COL6A], 128613563 [COL6A], 128617838 [COL9A]) activates the complex of itgb1a/128623996 [ITGB1] + itga1.
lamc1 group (lamc1, lamb1a, lamb1b, lama1, lama2, lama5, lamb2, lamb2l, lamb3, lamb4, lamc2, lamc3, si:ch211-241e1.3) activates the complex of itgb1a/128623996 [ITGB1] + itga1.
col1a2 group activates the complex of 128620269 [ITGA2]/128620299 [ITGA2] + itgb1a/128623996 [ITGB1].
lamc1 group activates the complex of 128620269 [ITGA2]/128620299 [ITGA2] + itgb1a/128623996 [ITGB1].
fn1a activates the complex of itga8 + itgb1a/128623996 [ITGB1].
vtna/vtnb activates the complex of itga8 + itgb1a/128623996 [ITGB1].
tncb group (tncb, tnxba, tnr, tnn, 128617967 [TN]) activates the complex of itga8 + itgb1a/128623996 [ITGB1].
The complex of npnta/128619819 [NPNT] + frem1a group (frem1a, frem1b, frem2a, frem2b) + fras1 activates the complex of itga8 + itgb1a/128623996 [ITGB1].
vtna/vtnb activates the complex of itgav + itgb3a/itgb3b.
fn1a activates the complex of itgav + itgb3a/itgb3b.
vwf activates the complex of itgav + itgb3a/itgb3b.
col1a2 group activates cd44b.
cd44b is linked to Hyaluronic acid via Hyaluronic acid.
fn1a activates cd44b.
lamc1 group activates cd44b.
col1a2 group activates sdc4.
fn1a activates sdc4.
chad activates the complex of 128620269 [ITGA2]/128620299 [ITGA2] + itgb1a/128623996 [ITGB1].
lamc1 group activates the complex of itga3b/itga3a + itgb1a/128623996 [ITGB1].
reln activates the complex of itga3b/itga3a + itgb1a/128623996 [ITGB1].
thbs1b group (thbs1b, thbs2a, thbs3a, comp, thbs3b, thbs2b, thbs4b, thbs4a, 128612280 [THBS1]) activates the complex of itga3b/itga3a + itgb1a/128623996 [ITGB1].
col1a2 group activates the complex of itga3b/itga3a + itgb1a/128623996 [ITGB1].
tncb group activates the complex of itga9 + itgb1a/128623996 [ITGB1].
col1a2 group activates the complex of itga9 + itgb1a/128623996 [ITGB1].
lamc1 group activates the complex of itga9 + itgb1a/128623996 [ITGB1].
tncb group activates the complex of itgav + itgb3a/itgb3b.
thbs1b group activates the complex of itgav + itgb3a/itgb3b.
vtna/vtnb activates the complex of itga2b + itgb3a/itgb3b.
fn1a activates the complex of itga2b + itgb3a/itgb3b.
vwf activates the complex of itga2b + itgb3a/itgb3b.
thbs1b group activates the complex of itga2b + itgb3a/itgb3b.
thbs1b group activates sdc4.
tncb group activates sdc4.
lamc1 group activates sv2ca group (sv2ca, sv2a, sv2bb, sv2ba, 128622335 [SV2]).
fn1a activates the complex of itga3b/itga3a + itgb1a/128623996 [ITGB1].
fn1a activates the complex of itga4 + itgb1a/128623996 [ITGB1].
col1a2 group activates the complex of itga10 + itgb1a/128623996 [ITGB1].
col1a2 group activates the complex of itga11a/itga11b + itgb1a/128623996 [ITGB1].
fn1a activates the complex of itgav + itgb1a/128623996 [ITGB1].
vtna/vtnb activates the complex of itgav + itgb5.
fn1a activates the complex of itgb6 + itgav.
thbs1b group activates cd36.
vwf activates the complex of gp9 + gp1bb + 128619438 [GP1BA]/128619440 [GP1BA] + 128613509 [GP5].
fn1a activates the complex of itga5 + itgb1a/128623996 [ITGB1].
lamc1 group activates the complex of itga6b/itga6a/itga6l + itgb1a/128623996 [ITGB1].
vtna/vtnb activates the complex of itgav + itgb1a/128623996 [ITGB1].
tncb group activates the complex of itgb6 + itgav.
col1a2 group activates the complex of itgb8 + itgav.
fn1a activates the complex of itgb8 + itgav.
lamc1 group activates the complex of itgb8 + itgav.
lamc1 group activates dag1/128607670 [DAG1].
agrn activates dag1/128607670 [DAG1].
hspg2 activates dag1/128607670 [DAG1].
lamc1 group activates the complex of itga7 + itgb1a/128623996 [ITGB1].
fn1a activates the complex of itga4 + itgb7.
vtna/vtnb activates the complex of itgb8 + itgav.
lamc1 group activates the complex of itgb4 + itga6b/itga6a/itga6l.
hmmr is linked to Hyaluronic acid via Hyaluronic acid.

Genes
vwf (128606365): von Willebrand factor [K03900]
thbs2a (128604134): thrombospondin-2 [K04659]
thbs3a (128609672): thrombospondin-3a [K04659]
comp (128613402): cartilage oligomeric matrix protein isoform X1 [K04659]
thbs3b (128616277): thrombospondin-3b [K04659]
thbs2b (128617008): thrombospondin-2 [K04659]
thbs4b (128622531): thrombospondin-4-B [K04659]
thbs4a (128625485): thrombospondin-4a [K04659]
lamc1 (128609471): laminin, gamma 1 [K05635]
lamb1a (128618336): laminin, beta 1 [K05636]
lamb1b (128623719): laminin, beta 1 [K05636]
lama1 (128613868): laminin subunit alpha-1 [K05637]
lama2 (128618348): laminin subunit alpha-2 [K05637]
fn1a (128608981): fibronectin 1a [K05717]
itgb1a (128614535): integrin beta-1a [K05719]
128623996: integrin beta-1 isoform X1 [K05719]
col1a2 (128600351): collagen alpha-2(I) chain [K06236]
col1a1a (128600534): collagen, type I, alpha 1a isoform X1 [K06236]
col1a1b (128616544): collagen, type I, alpha 1b [K06236]
col4a2 (128608662): collagen alpha-2(IV) chain isoform X1 [K06237]
col4a1 (128608663): collagen alpha-1(IV) chain [K06237]
col4a5 (128610182): collagen alpha-5(IV) chain [K06237]
col4a6 (128610184): collagen alpha-6(IV) chain [K06237]
col4a3 (128620920): collagen alpha-5(IV) chain [K06237]
col4a4 (128621692): collagen alpha-4(IV) chain [K06237]
128624050: collagen alpha-5(IV) chain-like [K06237]
128624051: collagen alpha-4(IV) chain-like [K06237]
128605152: collagen alpha-6(VI) chain [K06238]
col6a3 (128608537): collagen alpha-3(VI) chain isoform X1 [K06238]
128609337: collagen alpha-3(VI) chain [K06238]
col6a2 (128613474): collagen alpha-2(VI) chain isoform X1 [K06238]
128613512: collagen alpha-6(VI) chain-like isoform X1 [K06238]
128613528: collagen alpha-6(VI) chain [K06238]
col6a1 (128613562): LOW QUALITY PROTEIN: collagen alpha-1(VI) chain [K06238]
128613563: collagen alpha-6(VI) chain-like [K06238]
si:ch211-241e1.3 (128610386): laminin, alpha 3/5 [K06240]
lama5 (128619444): laminin, alpha 3/5 [K06240]
lamb2 (128618935): laminin, beta 2 [K06243]
lamb2l (128619199): laminin, beta 2 [K06243]
lamb3 (128624722): laminin, beta 3 [K06244]
lamb4 (128618351): laminin, beta 4 [K06245]
lamc2 (128609472): laminin, gamma 2 [K06246]
lamc3 (128603814): laminin, gamma 3 [K06247]
chad (128616799): chondroadherin [K06248]
reln (128606805): reelin [K06249; EC 3.4.21.-]
vtna (128621881): vitronectin a [K06251]
vtnb (128622289): vitronectin b [K06251]
tncb (128599067): tenascin isoform X1 [K06252]
tnxba (128609061): tenascin-R [K06252]
tnr (128609503): tenascin-R [K06252]
tnn (128609505): tenascin-N [K06252]
128617967: tenascin isoform X1 [K06252]
agrn (128619476): agrin [K06254]
hspg2 (128619723): basement membrane-specific heparan sulfate proteoglycan core protein isoform X1 [K06255]
cd44b (128618438): CD44 antigen [K06256]
sv2ca (128599073): MFS transporter, VNT family, synaptic vesicle glycoprotein 2 [K06258]
sv2a (128599509): MFS transporter, VNT family, synaptic vesicle glycoprotein 2 [K06258]
sv2bb (128611438): MFS transporter, VNT family, synaptic vesicle glycoprotein 2 [K06258]
sv2ba (128614125): MFS transporter, VNT family, synaptic vesicle glycoprotein 2 [K06258]
128622335: MFS transporter, VNT family, synaptic vesicle glycoprotein 2 [K06258]
cd36 (128623648): platelet glycoprotein 4 [K06259]
128613509: platelet glycoprotein V [K06260]
128619438: platelet glycoprotein Ib alpha chain [K06261]
128619440: platelet glycoprotein Ib alpha chain-like [K06261]
gp1bb (128607749): platelet glycoprotein Ib beta chain isoform X1 [K06262]
gp9 (128619552): glycoprotein IX (platelet) [K06263]
128607670: dystroglycan 1 [K06265]
dag1 (128624941): dystroglycan [K06265]
hmmr (128611256): hyaluronan mediated motility receptor [K06267]
itga2b (128601406): integrin alpha-IIb [K06476]
itga1 (128620896): integrin alpha-1 [K06480]
128620269: integrin alpha-2-like [K06481]
128620299: integrin alpha-2-like [K06481]
itga3b (128616543): integrin alpha-3b isoform X1 [K06482]
itga3a (128622595): integrin alpha-3 [K06482]
itga4 (128608511): integrin alpha-4 [K06483]
itga5 (128619381): integrin alpha-5 [K06484]
itga6b (128601764): integrin alpha-6b isoform X1 [K06485]
itga6a (128608870): integrin alpha-6 [K06485]
itga6l (128611967): integrin alpha-6 [K06485]
itgav (128608428): integrin alpha-V [K06487]
itgb3a (128601370): integrin beta-3a [K06493]
itgb3b (128616898): integrin beta-3b [K06493]
itgb4 (128608241): integrin beta-4 isoform X1 [K06525]
itga7 (128625157): integrin alpha-7 isoform X1 [K06583]
itga8 (128599592): integrin alpha-8 [K06584]
itga9 (128605328): integrin alpha-9 [K06585]
itga10 (128608748): integrin alpha-10 [K06586]
itga11a (128602885): integrin alpha-11a isoform X1 [K06587]
itga11b (128617960): integrin alpha-11 [K06587]
itgb5 (128608845): integrin beta-5 [K06588]
itgb6 (128613818): integrin beta-6 isoform X1 [K06589]
itgb7 (128614776): integrin beta-7 [K06590]
itgb8 (128600561): integrin beta-8 isoform X1 [K06591]
npnta (128606027): nephronectin [K06824]
128619819: nephronectin [K06824]
col9a1a (128613675): collagen, type IX, alpha 1a [K08131]
col9a2 (128616050): collagen alpha-2(IX) chain [K08131]
128617838: collagen type IX alpha [K08131]
col9a3 (128619497): collagen alpha-3(IX) chain [K08131]
sdc4 (128614473): syndecan-4 [K16338]
thbs1b (128601263): thrombospondin-1 isoform X1 [K16857]
128612280: thrombospondin-1 [K16857]
col2a1a (128607952): collagen, type II, alpha 1a isoform X1 [K19719]
fras1 (128599240): extracelluar matrix protein FRAS1 [K23379]
frem1a (128610004): FRAS1-related extracelluar matrix protein 1/2 [K23380]
frem1b (128613800): FRAS1-related extracelluar matrix protein 1/2 [K23380]
frem2a (128620035): FRAS1-related extracelluar matrix protein 1/2 [K23380]
frem2b (128621561): FRAS1-related extracelluar matrix protein 1/2 [K23380]
